# Tryptophan metabolism - Pseudogemmobacter blasticus
KEGG pathway rbl00380
Organism: Pseudogemmobacter blasticus (Prokaryotes > Bacteria > Alphaproteobacteria > Pseudogemmobacter)
The steps and any description are KEGG's general ones. This genome's genes are matched to them by orthology.
Class: Metabolism > Amino acid metabolism

## Reactions
- L-Tryptophan => L-Formylkynurenine. L-Tryptophan + Oxygen <=> L-Formylkynurenine (R00678, EC 1.13.11.11). Catalysed by tryptophan 2,3-dioxygenase: B6K69_02960.
- 3-Hydroxy-L-kynurenine => 3-Hydroxyanthranilate. 3-Hydroxy-L-kynurenine + H2O <=> 3-Hydroxyanthranilate + L-Alanine (R02668, EC 3.7.1.3). Catalysed by kynureninase: B6K69_02955, B6K69_12475.
- 5-Hydroxy-L-tryptophan => Serotonin. 5-Hydroxy-L-tryptophan <=> Serotonin + CO2 (R02701, EC 4.1.1.28). Catalysed by aromatic-L-amino-acid/L-tryptophan decarboxylase: B6K69_02480.
- L-Tryptophan => Tryptamine. L-Tryptophan <=> Tryptamine + CO2 (R00685, EC 4.1.1.105, 4.1.1.28). Catalysed by aromatic-L-amino-acid/L-tryptophan decarboxylase: B6K69_02480.
- 3-Hydroxyanthranilate => Cinnavalininate. 2 3-Hydroxyanthranilate + 4 Oxygen <=> Cinnavalininate + 2 Superoxide + 2 Hydrogen peroxide + 2 H+ (R02670, EC 1.11.1.21). Catalysed by catalase-peroxidase: B6K69_16145.
- Indole-3-acetaldehyde => Indole-3-acetate. Indole-3-acetaldehyde + NAD+ + H2O <=> Indole-3-acetate + NADH + H+ (R02678, EC 1.2.1.3). Catalysed by aldehyde dehydrogenase (NAD+): B6K69_00150, B6K69_09005, B6K69_13225, B6K69_16785.
- (Indol-3-yl)acetamide => Indole-3-acetate. (Indol-3-yl)acetamide + H2O <=> Indole-3-acetate + Ammonia (R03096, EC 3.5.1.4). Catalysed by amidase: B6K69_05195, B6K69_05220.
- L-Formylkynurenine => Formylanthranilate. L-Formylkynurenine + H2O <=> Formylanthranilate + L-Alanine (R03936, EC 3.7.1.3). Catalysed by kynureninase: B6K69_02955, B6K69_12475.
- L-Kynurenine => Anthranilate. L-Kynurenine + H2O <=> Anthranilate + L-Alanine (R00987, EC 3.7.1.3). Catalysed by kynureninase: B6K69_02955, B6K69_12475.
- 2-Oxoadipate => Glutaryl-CoA. 2-Oxoadipate + CoA + NAD+ <=> Glutaryl-CoA + CO2 + NADH + H+ (R01933, EC 1.2.1.-). Catalysed by dihydrolipoyl dehydrogenase: B6K69_02670, B6K69_07705; 2-oxoglutarate dehydrogenase E2 component (dihydrolipoamide succinyltransferase): B6K69_07680.
- Glutaryl-CoA => Crotonoyl-CoA. Glutaryl-CoA + Electron-transferring flavoprotein <=> Crotonoyl-CoA + Reduced electron-transferring flavoprotein + CO2 (R02488, EC 1.3.8.6). Catalysed by glutaryl-CoA dehydrogenase: B6K69_03315.
- Crotonoyl-CoA => (S)-3-Hydroxybutanoyl-CoA. (S)-3-Hydroxybutanoyl-CoA <=> Crotonoyl-CoA + H2O (R03026, EC 4.2.1.17). Catalysed by 3-hydroxyacyl-CoA dehydrogenase / enoyl-CoA hydratase / 3-hydroxybutyryl-CoA epimerase: B6K69_06785.
- (S)-3-Hydroxybutanoyl-CoA => Acetoacetyl-CoA. (S)-3-Hydroxybutanoyl-CoA + NAD+ <=> Acetoacetyl-CoA + NADH + H+ (R01975, EC 1.1.1.35). Catalysed by 3-hydroxyacyl-CoA dehydrogenase / enoyl-CoA hydratase / 3-hydroxybutyryl-CoA epimerase: B6K69_06785.
- Acetoacetyl-CoA => Acetyl-CoA. 2 Acetyl-CoA <=> CoA + Acetoacetyl-CoA (R00238, EC 2.3.1.9). Catalysed by acetyl-CoA C-acetyltransferase: B6K69_06800, B6K69_10430, B6K69_11420, B6K69_14710.
- 5-Hydroxykynurenine => 5-Hydroxykynurenamine. 5-Hydroxykynurenamine + CO2 <=> 5-Hydroxykynurenine (R04909, EC 4.1.1.28). Catalysed by aromatic-L-amino-acid/L-tryptophan decarboxylase: B6K69_02480.
- 5-Hydroxyindoleacetaldehyde => 5-Hydroxyindoleacetate. 5-Hydroxyindoleacetaldehyde + NAD+ + H2O <=> 5-Hydroxyindoleacetate + H+ + NADH (R04903, EC 1.2.1.3). Catalysed by aldehyde dehydrogenase (NAD+): B6K69_00150, B6K69_09005, B6K69_13225, B6K69_16785.
